Organism: Homo sapiens

Components:
1. ELL2 (RNA polymerase II elongation factor ELL2, UniProt O00472)
2. CCNT1 (Cyclin-T1, UniProt O60563)
3. CCNT2 (Cyclin-T2, UniProt O60583)
4. MLLT3 (Protein AF-9, UniProt P42568)
5. CDK9 (Cyclin-dependent kinase 9, UniProt P50750)
6. AFF1 (AF4/FMR2 family member 1, UniProt P51825)
7. ELL (RNA polymerase II elongation factor ELL, UniProt P55199)
8. MLLT1 (Protein ENL, UniProt Q03111)
9. EAF2 (ELL-associated factor 2, UniProt Q96CJ1)
10. EAF1 (ELL-associated factor 1, UniProt Q96JC9)
11. ELL3 (RNA polymerase II elongation factor ELL3, UniProt Q9HB65)
12. AFF4 (AF4/FMR2 family member 4, UniProt Q9UHB7)
13. ICE1 (Little elongation complex subunit 1, UniProt Q9Y2F5)

hu.MAP: huMAP3_06690.1
Evidence: machine learning method evidence used in automatic assertion (ECO:0008004)

Complex: Predicted complex AFF1-AFF4-CCNT1-CCNT2 and others
Complex Portal accession: CPX-23166